Ttbk2
Organism: Rattus norvegicus (translated from human by orthology)
Identifier: A0A8I6AER0

Regulation collected from pathway and interaction resources:
E2f4 regulates transcription of Ttbk2 [HTRIdb; PMID 17531812]
Binding partners, no direction known: Cep164 [HINT, IntAct, Lit-BM-17; PMID 22863007, 33961781]; Klhl12 [HuRI, IntAct; PMID 25416956, 32296183]